Protein biosynthesis > ribosome biogenesis > large ribosomal subunit (LSU) > LSU proteome > component RPL21
Sequoiadendron giganteum, MapMan bin assignment (PLAZA 5.0)

Identifier: 17.1.2.1.21
Parent bin: Protein biosynthesis > ribosome biogenesis > large ribosomal subunit (LSU) > LSU proteome

Genes assigned to this bin (1):
- SEGI_40312
